Gut microbiome atlas model msp_0270: Glutathione metabolism
Organism: unclassified Clostridiales 5 (metagenomic species pangenome msp_0270)
5 reactions.
The model file names no subsystems; reactions are grouped by the subsystem or pathway that their identifiers have in BiGG, VMH, KEGG or MetaCyc, so a group may be only a fragment of its pathway.

1. Isocitrate:NADP+ oxidoreductase (decarboxylating) (rxn00198), EC 1.1.1.42
   NADP + Isocitrate -> NADPH + CO2 + 2-Oxoglutarate  (cytosol)

2. glutathione hydralase (periplasmic) (rxn00350), EC 2.3.2.2, 3.4.11.4
   H2O + GSH <-> L-Glutamate + Cys-Gly  (cytosol)

3. membrane alanyl aminopeptidase (rxn00650), EC 3.4.11.2, 3.4.11.1, 3.4.11.23, 3.4.13.3
   H2O + Cys-Gly <-> Glycine + L-Cysteine  (cytosol)

4. 2'-deoxyribonucleoside-diphosphate:tryparedoxin-disulfide (rxn12053), EC 1.17.4.1
   H2O + 2'-Deoxyribonucleoside diphosphate + Tryparedoxin disulfide -> 2 H+ + Ribonucleoside diphosphate + Tryparedoxin  (cytosol)

5. 2'-deoxyribonucleoside-diphosphate:trypanothione-disulfide (rxn12054), EC 1.17.4.1
   TSH + Ribonucleoside diphosphate -> H2O + TSST + 2'-Deoxyribonucleoside diphosphate  (cytosol)